Organism: Halpernia frigidisoli. Proteins placed by automatic annotation (unreviewed entries).

Sub-pathway: XMP from IMP
Step 1 of 1: IMP dehydrogenase (EC 1.1.1.205). Genes: guaB (SAMN05443292_2350, A0A1I3HRE3)
  IMP + NAD(+) + H2O = XMP + NADH + H(+) [RHEA:11708]

Pathway: XMP biosynthesis via de novo pathway (purine metabolism) in Halpernia frigidisoli.
